DTDP-L-rhamnose biosynthesis in Azospirillum oryzae

Class: Carbohydrate biosynthesis. Proteins placed by automatic annotation (unreviewed entries).

Member: dTDP-4-dehydrorhamnose 3,5-epimerase (EC 5.1.3.13). Genes: rfbC (HUE56_00030, A0A6N1AKX6)
  dTDP-4-dehydro-6-deoxy-alpha-D-glucose = dTDP-4-dehydro-beta-L-rhamnose [RHEA:16969]
Member: dTDP-4-dehydrorhamnose reductase (EC 1.1.1.133). Genes: rfbD (HUE56_00020, A0A6N1AIU6)
  dTDP-beta-L-rhamnose + NADP(+) = dTDP-4-dehydro-beta-L-rhamnose + NADPH + H(+) [RHEA:21796]
